Phosphatidylglycerol biosynthesis in Chloebia gouldiae

Class: Phospholipid metabolism. Proteins placed by automatic annotation (unreviewed entries).

Sub-pathway: phosphatidylglycerol from CDP-diacylglycerol
Step 1 of 2: CDP-diacylglycerol--glycerol-3-phosphate 1-phosphatidyltransferase (EC 2.7.8.5). Genes: DV515_00013932 (A0A3L8S0X3)
  a CDP-1,2-diacyl-sn-glycerol + sn-glycerol 3-phosphate = a 1,2-diacyl-sn-glycero-3-phospho-(1'-sn-glycero-3'-phosphate) + CMP + H(+) [RHEA:12593]
